Nicotinate and nicotinamide metabolism - Legionella micdadei
KEGG pathway tmc00760
Organism: Legionella micdadei (Prokaryotes > Bacteria > other Gammaproteobacteria > Legionella)
Derived from the reference map by orthology, which does not show that the pathway is active here.
Class: Metabolism > Metabolism of cofactors and vitamins

[NAD biosynthesis, aspartate => quinolinate => NAD (module M00115, complete in this genome)]
1. L-Aspartate => Iminoaspartate. L-Aspartate + Oxygen <=> Iminoaspartate + Hydrogen peroxide (R00481, EC 1.4.3.16). Catalysed by L-aspartate oxidase: nadB (LMI_2089).
2. Iminoaspartate => Quinolinate. Quinolinate + 2 H2O + Orthophosphate <=> Iminoaspartate + Glycerone phosphate (R04292, EC 2.5.1.72). Catalysed by quinolinate synthase: nadA (LMI_2090).
3. Quinolinate => Nicotinate D-ribonucleotide. Nicotinate D-ribonucleotide + Diphosphate + CO2 <=> Quinolinate + 5-Phospho-alpha-D-ribose 1-diphosphate (R03348, EC 2.4.2.19). Catalysed by nicotinate-nucleotide pyrophosphorylase (carboxylating): nadC (LMI_2077).
4. Nicotinate D-ribonucleotide <=> Deamino-NAD+. ATP + Nicotinate D-ribonucleotide <=> Diphosphate + Deamino-NAD+ (R03005, EC 2.7.7.18). Catalysed by nicotinate-nucleotide adenylyltransferase: nadD (LMI_1546).
5. Deamino-NAD+ => NAD+. ATP + Deamino-NAD+ + L-Glutamine + H2O <=> AMP + Diphosphate + NAD+ + L-Glutamate (R00257, EC 6.3.5.1). Catalysed by NAD+ synthase (glutamine-hydrolysing): nadE (LMI_2149).

[Further reactions]
- Succinate semialdehyde => Succinate. Succinate semialdehyde + NAD+ + H2O <=> Succinate + NADH + H+ (R00713, EC 1.2.1.16). Catalysed by succinate-semialdehyde dehydrogenase / glutarate-semialdehyde dehydrogenase: gabD (LMI_1460).
- Succinate semialdehyde => Succinate. Succinate semialdehyde + NADP+ + H2O <=> Succinate + NADPH + H+ (R00714, EC 1.2.1.16, 1.2.1.79). Catalysed by succinate-semialdehyde dehydrogenase / glutarate-semialdehyde dehydrogenase: gabD.
- Nicotinate D-ribonucleotide <=> Nicotinate. Nicotinate D-ribonucleotide + Diphosphate + ADP + Orthophosphate <=> Nicotinate + 5-Phospho-alpha-D-ribose 1-diphosphate + ATP + H2O + H+ (R01724, EC 6.3.4.21). Catalysed by nicotinate phosphoribosyltransferase: pncB (LMI_0491).
- Nicotinate D-ribonucleotide => Nicotinate D-ribonucleoside. Nicotinate D-ribonucleotide + H2O <=> Nicotinate D-ribonucleoside + Orthophosphate (R03346, EC 3.1.3.5). Catalysed by 5'/3'-nucleotidase: surE (LMI_1356).
- Nicotinate D-ribonucleoside <=> Nicotinate. Nicotinate D-ribonucleoside + Orthophosphate <=> Nicotinate + alpha-D-Ribose 1-phosphate + H+ (R02295, EC 2.4.2.1). Catalysed by purine-nucleoside phosphorylase: xapA (LMI_1795).
- Nicotinamide => Nicotinate. Nicotinamide + H2O <=> Nicotinate + Ammonia (R01268, EC 3.5.1.19). Catalysed by nicotinamidase/pyrazinamidase: pncA (LMI_0492).
- Nicotinamide D-ribonucleotide <=> NAD+. ATP + Nicotinamide D-ribonucleotide <=> Diphosphate + NAD+ (R00137, EC 2.7.7.18). Catalysed by nicotinate-nucleotide adenylyltransferase: nadD.
- NAD+ => NADP+. ATP + NAD+ <=> ADP + NADP+ (R00104, EC 2.7.1.23). Catalysed by NAD+ kinase: ppnK (LMI_0189).
- NAD+ <=> NADP+. NADPH + NAD+ + H+ <=> NADP+ + NADH + H+ (R13176, EC 7.1.1.1). Catalysed by proton-translocating NAD(P)+ transhydrogenase subunit alpha: pntAA (LMI_2010), pntAb (LMI_2011); proton-translocating NAD(P)+ transhydrogenase subunit beta: pntB (LMI_2012).
- Nicotinamide D-ribonucleotide => Nicotinate D-ribonucleotide. Nicotinamide D-ribonucleotide + H2O <=> Nicotinate D-ribonucleotide + Ammonia (R02322, EC 3.5.1.42). Catalysed by nicotinamide-nucleotide amidase: cinA (LMI_1058).
- Nicotinamide D-ribonucleotide => Nicotinamide-beta-riboside. Nicotinamide D-ribonucleotide + H2O <=> Nicotinamide-beta-riboside + Orthophosphate (R02323, EC 3.1.3.5). Catalysed by 5'/3'-nucleotidase: surE.
- Nicotinamide-beta-riboside <=> Nicotinamide. Nicotinamide-beta-riboside + Orthophosphate <=> Nicotinamide + alpha-D-Ribose 1-phosphate (R02294, EC 2.4.2.1). Catalysed by purine-nucleoside phosphorylase: xapA.

[Modules complete in this genome]
- NAD biosynthesis, aspartate => quinolinate => NAD (M00115)
